# Non-homologous end-joining - Tetrahymena thermophila
KEGG pathway tet03450
Organism: Tetrahymena thermophila (Eukaryotes > Protists > Alveolates > Ciliates)
Derived from the reference map by orthology, which does not show that the pathway is active here.
Class: Genetic Information Processing > Replication and repair

Genes:
TTHERM_00561799: ATP-dependent DNA helicase II, 70 kDa subunit (Ku70) [K10884]
TTHERM_00684440: ATP-dependent DNA helicase II 70 kDa subunit [K10884]
TTHERM_00492460: Ku70/Ku80 beta-barrel domain protein [K10885]
TTHERM_00203010: phosphatidylinositol 3- and 4-kinase family protein [K06642; EC 2.7.11.1]
TTHERM_00732550: helix hairpin-helix protein [K03512; EC 2.7.7.7, 4.2.99.-]
TTHERM_00387050: ATP-dependent DNA ligase [K10777; EC 6.5.1.1]
TTHERM_00773790: DNA repair protein RAD50, putative [K10866; EC 3.6.-.-]
TTHERM_00721450: ser/thr phosphatase family protein [K10865]
TTHERM_00437617: flap endonuclease-1 PIN domain protein [K04799; EC 3.1.-.-]
